Phospholipid metabolism in Candidatus Aramenus sulfurataquae

Class: Lipid metabolism. Proteins placed by automatic annotation (unreviewed entries).

Member: archaetidylinositol phosphate synthase (EC 2.7.8.39). Genes: ASUL_00065 (W7KXF8)
  CDP-2,3-bis-O-(phytanyl)-sn-glycerol + 1D-myo-inositol 3-phosphate = saturated 1-archaetidyl-1D-myo-inositol 3-phosphate + CMP + H(+) [RHEA:36823]
